Organism: Paracoccus aurantiacus. Proteins placed by automatic annotation (unreviewed entries).

Sub-pathway: pyridoxal 5'-phosphate from pyridoxine 5'-phosphate
Step 1 of 1: pyridoxal 5'-phosphate synthase (EC 1.4.3.5). Genes: pdxH (FQV27_02955, A0A5C6S8H9)
  pyridoxine 5'-phosphate + O2 = pyridoxal 5'-phosphate + H2O2 [RHEA:15149]
  pyridoxamine 5'-phosphate + O2 + H2O = pyridoxal 5'-phosphate + H2O2 + NH4(+) [RHEA:15817]

Pathway: pyridoxal 5'-phosphate salvage (cofactor metabolism) in Paracoccus aurantiacus.
